Activated NOTCH1 Transmits Signal to the Nucleus

Organism: Bos taurus
Source: Reactome R-BTA-2122948; GO: Notch signaling pathway (GO:0007219)

Inferred computationally, by protein orthology, from the curated human pathway; names of forms and residue numbers follow that pathway's proteins.

Parent pathway: Signaling by NOTCH1

PMID: 9462510, 11226752, 19567869, 18296446, 15652348, 8313469, 15824097, 9244301, 10879540, 15965470, 15574878, 11006133, 18077452, 18043734, 9620803, 9819428, 14567914, 10206645, 18628966, 19726682, 16284625, 20418862, 19524514, 9590294, 17028573, 12354787, 12530964, 9315665, 18237417, 10882063, 17003037, 11740940

Steps in order:

Step 1: ITCH binds DTX
DTX + ITCH → DTX:ITCH
Takes place in: cytosol
Where:
  DTX = any of DTX1, DTX2, DTX4
  DTX:ITCH = complex of DTX, ITCH
PMID: 17028573
Followed by: step 2

Step 2: ITCH ubiquitinates DTX
DTX:ITCH + ubiquitin → Ub-DTX:ITCH
Takes place in: cytosol
Enzyme or catalyst: DTX:ITCH, ubiquitin-protein transferase activity (EC 6.3.2.19)
Where:
  ubiquitin = any of UBB(1-76), UBA52(1-76), RPS27A(1-76), UBC(1-76)
  Ub-DTX:ITCH = complex of DTX, ubiquitin, ITCH
PMID: 17028573

Genes (8): DTX1, DTX2, DTX4, ITCH, RPS27A, UBA52, UBB, UBC